Predicted complex EPHA6-GPHA2-GPT-GPT2
Organism: Homo sapiens
Complex Portal accession: CPX-25098

Components:
- GPT (Alanine aminotransferase 1, UniProt P24298)
- GPT2 (Alanine aminotransferase 2, UniProt Q8TD30)
- GPHA2 (Glycoprotein hormone alpha-2, UniProt Q96T91)
- EPHA6 (Ephrin type-A receptor 6, UniProt Q9UF33)

hu.MAP: huMAP3_12225.1
Evidence: machine learning method evidence used in automatic assertion (ECO:0008004)